EMBL GEMs Sulfitobacter geojensis MM 124: Energy Metabolism
Organism: Sulfitobacter geojensis MM 124
3 reactions and 2 genes.
The model file names no subsystems; reactions are grouped by the subsystem or pathway that their identifiers have in BiGG, VMH, KEGG or MetaCyc, so a group may be only a fragment of its pathway.

1. Ferredoxin NADPH linked hydrogenase
   2 H2 + NADP+ + Ferredoxin (oxidized form 4:2) <-> 3 H+ + NADPH + Ferredoxin (reduced form 4:2)  (cytosol)

2. NADH dehydrogenase
   3 H+ [cytosol] + NADH [cytosol] + Ubiquinone [cytosol] -> NAD+ [cytosol] + 2 H+ [extracellular space] + Ubiquinol [cytosol]
   Genes: Z947_RS0115565 [WP_025045215_1]

3. Succinate dehydrogenase cytochrome b
   FADH2 + Ubiquinone -> FAD + Ubiquinol  (cytosol)
   Genes: Z947_RS0111275 [WP_025044412_1]

Genes: Z947_RS0115565, Z947_RS0111275